CTP biosynthesis via de novo pathway in Fusarium poae

Class: Pyrimidine metabolism. Proteins placed by automatic annotation (unreviewed entries).

Sub-pathway: CTP from UDP
Step 2 of 2: CTP synthase (glutamine hydrolyzing) (EC 6.3.4.2). Genes: URA7 (A0A125RJT7)
  UTP + L-glutamine + ATP + H2O = CTP + L-glutamate + ADP + phosphate + 2 H(+) [RHEA:26426]

Not placed at a step:
Other members. Genes: FPOA_10835 (A0A1B8AF53)
